# Cellular respiration > oxidative phosphorylation > ATP synthase complex > membrane MF0 subcomplex > subunit d

Organism: Acer truncatum
Source: MapMan bin assignment (PLAZA 5.0)

Genes assigned to this bin (2):
- Atru.chr12.673
- Atru.chr12.646

Identifier: 2.4.6.1.4
Parent bin: Cellular respiration > oxidative phosphorylation > ATP synthase complex > membrane MF0 subcomplex
